Organism: Marchantia polymorpha
Source: MapMan bin assignment (PLAZA 5.0)

Genes assigned to this bin (2):
- Mapoly0125s0016
- Mapoly0007s0136

MapMan bin: Protein biosynthesis > aminoacyl-tRNA synthetase activities > histidine-tRNA ligase
Identifier: 17.2.10
Parent bin: Protein biosynthesis > aminoacyl-tRNA synthetase activities
